# RNA processing > RNA modification > pseudouridylation > tRNA pseudouridine synthase (Pus10)

Organism: Setaria italica
Source: MapMan bin assignment (PLAZA 5.0)

Genes assigned to this bin (1):
- Seita.7G198300

Identifier: 16.5.3.5
Parent bin: RNA processing > RNA modification > pseudouridylation
